Organism: Paenalicyclobacillus ferrooxydans. Proteins placed by automatic annotation (unreviewed entries).

Sub-pathway: S-methyl-5-thio-alpha-D-ribose 1-phosphate from S-methyl-5'-thioadenosine (hydrolase route)
Step 1 of 2: adenosylhomocysteine nucleosidase (EC 3.2.2.9); methylthioadenosine nucleosidase (EC 3.2.2.16). Genes: mtnN (AN477_13155, A0A0P9EJP2)
  S-methyl-5'-thioadenosine + H2O = 5-(methylsulfanyl)-D-ribose + adenine [RHEA:13617]
  S-adenosyl-L-homocysteine + H2O = S-(5-deoxy-D-ribos-5-yl)-L-homocysteine + adenine [RHEA:17805]
  5'-deoxyadenosine + H2O = 5-deoxy-D-ribose + adenine [RHEA:29859]

Sub-pathway: L-methionine from S-methyl-5-thio-alpha-D-ribose 1-phosphate
Step 1 of 6: S-methyl-5-thioribose-1-phosphate isomerase (EC 5.3.1.23). Genes: mtnA (AN477_05015, A0A0P9CH60)
  5-(methylsulfanyl)-alpha-D-ribose 1-phosphate = 5-(methylsulfanyl)-D-ribulose 1-phosphate [RHEA:19989]
Step 2 of 6: methylthioribulose 1-phosphate dehydratase (EC 4.2.1.109). Genes: mtnB (AN477_01040, A0A0P9CJX3)
  5-(methylsulfanyl)-D-ribulose 1-phosphate = 5-methylsulfanyl-2,3-dioxopentyl phosphate + H2O [RHEA:15549]
Step 5 of 6: acireductone dioxygenase (Fe(2+)-requiring) (EC 1.13.11.54); acireductone dioxygenase (Ni(2+)-requiring) (EC 1.13.11.53). Genes: mtnD (AN477_01025, A0A0P9GWA7)
  1,2-dihydroxy-5-(methylsulfanyl)pent-1-en-3-one + O2 = 4-methylsulfanyl-2-oxobutanoate + formate + 2 H(+) [RHEA:24504]
  1,2-dihydroxy-5-(methylsulfanyl)pent-1-en-3-one + O2 = 3-(methylsulfanyl)propanoate + CO + formate + 2 H(+) [RHEA:14161]

Pathway: L-methionine biosynthesis via salvage pathway (amino-acid biosynthesis) in Paenalicyclobacillus ferrooxydans.
